A KEGG organism pathway
Organism: Desulfatibacillum aliphaticivorans (Prokaryotes > Bacteria > Thermodesulfobacteriota > Desulfatibacillum)
Derived from the reference map by orthology, which does not show that the pathway is active here.

Genes
Dalk_1192: ribonuclease, Rne/Rng family [K08300; EC 3.1.26.12]
Dalk_2316: DEAD/DEAH box helicase domain protein [K03732; EC 5.6.2.7]
Dalk_2764: Enolase (Phosphopyruvate hydratase) [K01689; EC 4.2.1.11]
Dalk_4743: Polyribonucleotide nucleotidyltransferase [K00962; EC 2.7.7.8]
Dalk_2458: DEAD/DEAH box helicase domain protein [K11927; EC 5.6.2.7]
Dalk_0137: DEAD/DEAH box helicase domain protein [K05592; EC 5.6.2.7]
Dalk_3785: ATP-dependent DNA helicase, RecQ family [K03654; EC 5.6.2.4]
Dalk_5215: transcription termination factor Rho [K03628]
Dalk_3622: RNA binding metal dependent phosphohydrolase [K18682; EC 3.1.-.-]
Dalk_4376: beta-lactamase domain protein [K12574; EC 3.1.-.-]
Dalk_4804: beta-lactamase domain protein [K12574; EC 3.1.-.-]
Dalk_3448: Pyrophosphate-fructose 6-phosphate 1-phosphotransferase [K00850; EC 2.7.1.11]
Dalk_1138: 2-alkenal reductase [K04043]
Dalk_3615: chaperone protein DnaK [K04043]
Dalk_4242: chaperonin GroEL [K04077; EC 5.6.1.7]

Name of this pathway: RNA degradation - Desulfatibacillum aliphaticivorans
KEGG pathway dal03018
Class: Genetic Information Processing > Folding, sorting and degradation
